Organism: Methyloligella halotolerans. Proteins placed by automatic annotation (unreviewed entries).

Sub-pathway: D-glyceraldehyde 3-phosphate and glycerone phosphate from D-glucose
Step 3 of 4: diphosphate--fructose-6-phosphate 1-phosphotransferase (EC 2.7.1.90). Genes: pfp (A7A08_02720, A0A1E2RVY3)
  beta-D-fructose 6-phosphate + diphosphate = beta-D-fructose 1,6-bisphosphate + phosphate + H(+) [RHEA:13613]
Step 4 of 4: fructose-bisphosphate aldolase (EC 4.1.2.13). Genes: A7A08_00762 (A0A1E2S3N0)
  beta-D-fructose 1,6-bisphosphate = D-glyceraldehyde 3-phosphate + dihydroxyacetone phosphate [RHEA:14729]

Sub-pathway: D-glyceraldehyde 3-phosphate from glycerone phosphate
Step 1 of 1: triose-phosphate isomerase (EC 5.3.1.1). Genes: tpiA (A7A08_00292, A0A1E2S296)
  D-glyceraldehyde 3-phosphate = dihydroxyacetone phosphate [RHEA:18585]

Sub-pathway: pyruvate from D-glyceraldehyde 3-phosphate
Step 2 of 5: phosphoglycerate kinase (EC 2.7.2.3). Genes: pgk (A7A08_00763, A0A1E2S3L8)
  (2R)-3-phosphoglycerate + ATP = (2R)-3-phospho-glyceroyl phosphate + ADP [RHEA:14801]
Step 3 of 5: phosphoglycerate mutase (2,3-diphosphoglycerate-dependent) (EC 5.4.2.11); phosphoglycerate mutase (2,3-diphosphoglycerate-independent) (EC 5.4.2.12). Genes: gpmA (A7A08_01232, A0A1E2S0X1)
  (2R)-2-phosphoglycerate = (2R)-3-phosphoglycerate [RHEA:15901]
Step 4 of 5: phosphopyruvate hydratase (EC 4.2.1.11). Genes: eno (A7A08_00278, A0A1E2S294)
  (2R)-2-phosphoglycerate = phosphoenolpyruvate + H2O [RHEA:10164]
Step 5 of 5: pyruvate kinase (EC 2.7.1.40). Genes: A7A08_01539 (A0A1E2RZ37)
  pyruvate + ATP = phosphoenolpyruvate + ADP + H(+) [RHEA:18157]

Pathway: glycolysis (carbohydrate degradation) in Methyloligella halotolerans.
